Clusters of the STRING functional association network
Organism: Nitrosopumilus maritimus SCM1

rRNA (adenine) methyltransferase activity, and Methyltransferase complex: NMAR_RS07400, NMAR_RS07405, NMAR_RS07410, NMAR_RS07415, rlmN
Mixed, incl. PIN domain, and GMP synthase (glutamine-hydrolyzing) activity: NMAR_RS00345, NMAR_RS00350, NMAR_RS00355, NMAR_RS00365, NMAR_RS00380, NMAR_RS00385, NMAR_RS00390
DNA repair, and DNA replication: NMAR_RS00005, polB, nth, nfo, priL, priS, NMAR_RS00445, NMAR_RS00450, NMAR_RS00455, NMAR_RS00460, NMAR_RS01265, NMAR_RS01275, NMAR_RS02335, NMAR_RS02530, NMAR_RS02700, dbh, fen, NMAR_RS05065, NMAR_RS05085, lig, uvrC, uvrA, uvrB, NMAR_RS05925, NMAR_RS05965, NMAR_RS06520, NMAR_RS06525, radA, rnhB, NMAR_RS08725, NMAR_RS09005, pcn
DNA replication, and Double-strand break repair: NMAR_RS00005, polB, priL, priS, NMAR_RS00460, NMAR_RS01265, NMAR_RS01275, NMAR_RS02335, NMAR_RS02530, NMAR_RS02700, dbh, fen, NMAR_RS05065, NMAR_RS05085, lig, NMAR_RS05965, NMAR_RS06520, NMAR_RS06525, radA, rnhB, NMAR_RS08725, NMAR_RS09005, pcn
DNA replication, and DNA replication: NMAR_RS00005, polB, priL, priS, NMAR_RS01265, NMAR_RS01275, dbh, fen, NMAR_RS05085, radA, rnhB, NMAR_RS09005, pcn
DNA replication: polB, priL, priS, NMAR_RS01275, fen, NMAR_RS05085, pcn
Double-strand break repair, and DNA helicase activity: NMAR_RS00460, NMAR_RS02335, NMAR_RS05065, NMAR_RS06520, NMAR_RS06525
Response to extracellular stimulus, and DNA-(apurinic or apyrimidinic site) endonuclease activity: nth, nfo, uvrC, uvrA, uvrB, NMAR_RS05925
Mostly uncharacterized, incl. DNA-directed RNA polymerase, and PAC2 family: acpS, albA, dtdA, NMAR_RS02085, endA, NMAR_RS03120, NMAR_RS03890, NMAR_RS05220, NMAR_RS05655, hppA, NMAR_RS06620, NMAR_RS06625, NMAR_RS06630, NMAR_RS06635, spt4, NMAR_RS06965, dnaG, NMAR_RS07655, tiaS, NMAR_RS08560, nac, NMAR_RS08575, NMAR_RS08580, hflX, NMAR_RS08590, polC
Mixed, incl. PAC2 family, and Chromosome: albA, dtdA, NMAR_RS02085, endA, NMAR_RS03120, NMAR_RS03890, NMAR_RS05220, NMAR_RS05655, NMAR_RS06965, dnaG, NMAR_RS07655, tiaS, NMAR_RS08560, nac, NMAR_RS08575, NMAR_RS08580, hflX, NMAR_RS08590, polC
Mixed, incl. tRNA processing, and TOPRIM domain: NMAR_RS03120, NMAR_RS05220, NMAR_RS06965, dnaG, tiaS, NMAR_RS08560, nac, NMAR_RS08575, NMAR_RS08580, hflX, NMAR_RS08590
Mixed, incl. PUA domain, and PhoU domain: nac, NMAR_RS08575, NMAR_RS08580, hflX, NMAR_RS08590
Mixed, incl. TOPRIM domain, and FMN metabolic process: NMAR_RS03120, NMAR_RS05220, NMAR_RS06965, dnaG, tiaS
Mixed, incl. PIN domain, and DNA catabolic process: albA, endA, NMAR_RS05655, NMAR_RS07655, polC
Mixed, incl. RNA polymerase, and Coenzyme A biosynthesis: hppA, NMAR_RS06620, NMAR_RS06625, NMAR_RS06630, NMAR_RS06635, spt4
Mixed, incl. Topoisomerase, and RIO1 family: NMAR_RS02345, top6A, top6B, NMAR_RS07550, NMAR_RS07555, NMAR_RS09970
Mixed, incl. Nucleoplasm, and RNA 5-end processing: NMAR_RS03725, NMAR_RS04225, NMAR_RS04235, NMAR_RS04245, rnp1, NMAR_RS04330, NMAR_RS04340, NMAR_RS04345
Mixed, incl. glutaminyl-tRNA synthase (glutamine-hydrolyzing) activity, and aspartyl-tRNA aminoacylation: gatE, gatD, NMAR_RS00530, NMAR_RS00540, NMAR_RS04630, gatB, gatA, NMAR_RS04645, aspS, NMAR_RS05700, NMAR_RS05710, aspS-2, NMAR_RS05720, NMAR_RS05725, NMAR_RS07010, NMAR_RS07015
Mixed, incl. glutaminyl-tRNA synthase (glutamine-hydrolyzing) activity, and TOPRIM domain: gatE, gatD, NMAR_RS00530, NMAR_RS00540, NMAR_RS04630, gatB, gatA, NMAR_RS04645, aspS, NMAR_RS07010, NMAR_RS07015
glutaminyl-tRNA synthase (glutamine-hydrolyzing) activity, and aspartyl-tRNA aminoacylation: NMAR_RS04630, gatB, gatA, NMAR_RS04645, aspS
Mixed, incl. aspartyl-tRNA aminoacylation, and DNA-templated transcription, termination: NMAR_RS05700, NMAR_RS05710, aspS-2, NMAR_RS05720, NMAR_RS05725
Mixed, incl. TPR repeat, and Protein folding: NMAR_RS00475, NMAR_RS00485, NMAR_RS00490, NMAR_RS00495, dnaK, dnaJ, NMAR_RS00510, trxA, NMAR_RS01865, trxB, NMAR_RS03645, msrB, NMAR_RS03945, NMAR_RS03950, NMAR_RS03955, NMAR_RS03960, NMAR_RS05280, msrA, NMAR_RS05480, NMAR_RS05485, NMAR_RS05490, NMAR_RS05495, NMAR_RS05500, NMAR_RS05505, NMAR_RS07330, NMAR_RS07335, NMAR_RS07340, NMAR_RS08015, NMAR_RS08380, NMAR_RS08385, thsB, NMAR_RS08650
Mixed, incl. Oxidoreductase activity, acting on a sulfur group of donors, and Protein folding: NMAR_RS00475, NMAR_RS00485, NMAR_RS00490, NMAR_RS00495, dnaK, dnaJ, NMAR_RS00510, trxA, trxB, msrB, msrA, NMAR_RS05485, NMAR_RS05490, NMAR_RS05495, NMAR_RS05500, NMAR_RS05505, NMAR_RS08015, thsB
Mixed, incl. Oxidoreductase activity, acting on a sulfur group of donors, and Chaperone: NMAR_RS00475, NMAR_RS00485, NMAR_RS00490, NMAR_RS00495, dnaK, dnaJ, NMAR_RS00510, trxA, trxB, msrB, msrA, NMAR_RS08015, thsB
Chaperone, and DnaJ domain: NMAR_RS00495, dnaK, dnaJ, NMAR_RS00510, thsB
Oxidoreductase activity, acting on a sulfur group of donors: trxA, trxB, msrB, msrA
Cupin 2, conserved barrel, and DnaJ domain: NMAR_RS05485, NMAR_RS05490, NMAR_RS05495, NMAR_RS05500, NMAR_RS05505
Tetratricopeptide repeats, and Zinc-binding dehydrogenase: NMAR_RS01865, NMAR_RS03645, NMAR_RS03945, NMAR_RS03950, NMAR_RS03955, NMAR_RS03960, NMAR_RS05280, NMAR_RS05480, NMAR_RS08380, NMAR_RS08385, NMAR_RS08650
Tetratricopeptide repeats: NMAR_RS01865, NMAR_RS03645, NMAR_RS05280, NMAR_RS05480, NMAR_RS08650
Mixed, incl. THUMP domain, and Putative zinc- or iron-chelating domain: NMAR_RS02805, NMAR_RS02815, NMAR_RS02825, NMAR_RS02835, pus10, NMAR_RS02850
Mixed, incl. Terpenoid backbone biosynthesis, and NAD: NMAR_RS00545, NMAR_RS00555, NMAR_RS00560, NMAR_RS01520, NMAR_RS01650, gltX, NMAR_RS01660, idi, NMAR_RS01670, mvk, NMAR_RS01700, nnrE, NMAR_RS01710, cobT, NMAR_RS03700, nnrD, NMAR_RS03710, NMAR_RS04425, NMAR_RS05025, NMAR_RS07020, NMAR_RS07025, NMAR_RS07035, NMAR_RS07040, NMAR_RS08355
Mixed, incl. Terpenoid backbone biosynthesis, and Menaquinone metabolic process: NMAR_RS01520, NMAR_RS01650, gltX, NMAR_RS01660, idi, NMAR_RS01670, mvk, NMAR_RS01700, NMAR_RS01710, cobT, NMAR_RS04425, NMAR_RS05025, NMAR_RS07020, NMAR_RS07025, NMAR_RS07035, NMAR_RS07040, NMAR_RS08355
Terpenoid backbone biosynthesis, and Glutathione metabolic process: NMAR_RS01650, gltX, NMAR_RS01660, idi, NMAR_RS01670, mvk, NMAR_RS01700, NMAR_RS01710, cobT, NMAR_RS04425, NMAR_RS08355
Isoprenoid metabolic process, and Aminoacyl-tRNA synthetase, class I, conserved site: NMAR_RS01650, gltX, NMAR_RS01660, idi, NMAR_RS01670
Mixed, incl. Menaquinone metabolic process, and Polyprenyl synthetase: NMAR_RS01520, NMAR_RS05025, NMAR_RS07020, NMAR_RS07025, NMAR_RS07035, NMAR_RS07040
Mixed, incl. Potassium, and Methyltransferase complex: NMAR_RS00545, NMAR_RS00555, NMAR_RS00560, nnrE, NMAR_RS03700, nnrD, NMAR_RS03710
Mixed, incl. Coenzyme A biosynthetic process, and RNA binding: NMAR_RS09180, NMAR_RS09185, NMAR_RS09190, panB, coaBC, NMAR_RS09205, NMAR_RS09210, NMAR_RS09495, NMAR_RS09500, NMAR_RS09505, thpR, cca, NMAR_RS09520, NMAR_RS09530
Coenzyme A biosynthetic process: NMAR_RS09180, NMAR_RS09185, NMAR_RS09190, panB, coaBC
Mixed, incl. RNA binding, and RIO1 family: NMAR_RS09500, NMAR_RS09505, thpR, cca, NMAR_RS09520
Mixed, incl. 4-hydroxyproline catabolic process, and Inositol phosphate metabolism: NMAR_RS00275, NMAR_RS00280, NMAR_RS01415, NMAR_RS01425, NMAR_RS01430, NMAR_RS01435, NMAR_RS01440, NMAR_RS03460, NMAR_RS03465, NMAR_RS03470, NMAR_RS03475, NMAR_RS04950
